L-tyrosine biosynthesis III

Organism: Zea mays B97
Source: MaizeGDB_E2P2_B97 E2P2 pathway table (computationally predicted pathway/genome database)

Reaction steps:
1. chorismate => prephenate (EC 5.4.99.5; CHORISMATEMUT-RXN)
   enzyme: chorismate mutase, encoded by Zm00018ab157180, Zm00018ab186110, Zm00018ab243350, Zm00018ab348190, Zm00018ab388100
2. prephenate + L-aspartate <=> L-arogenate + oxaloacetate (EC 2.6.1.78; PREPHENATE-ASP-TRANSAMINE-RXN)
   no enzyme is linked to this step in the database
3. prephenate + L-glutamate <=> L-arogenate + 2-oxoglutarate (EC 2.6.1.79; PREPHENATE-TRANSAMINE-RXN)
   no enzyme is linked to this step in the database
   follows step 1
4. L-arogenate + NAD+ => L-tyrosine + CO2 + NADH (EC 1.3.1.43; CYCLOHEXADIENYL-DEHYDROGENASE-RXN)
   enzyme: arogenate dehydrogenase, encoded by Zm00018ab236510, Zm00018ab236560, Zm00018ab285920
   follows step 2

Genes (8): Zm00018ab157180, Zm00018ab186110, Zm00018ab243350, Zm00018ab348190, Zm00018ab388100, Zm00018ab236510, Zm00018ab236560, Zm00018ab285920

Identifier: PWY-6120
Pathway class: L-tyrosine Biosynthesis
Expected taxonomic range: Embryophyta; Fungi; Bacteria
References: PMID 12354106, 4206476, 4379953, 15171683, 2590341

Summary (from the reference record of this pathway):
General Background The three aromatic amino acids, L-tryptophan, L-tyrosine, and L-phenylalanine, derived from the common precursor chorismate, are constituents of proteins, and precursors of many plant secondary metabolites. Two steps are required for conversion of prephenate to L-tyrosine: a dehydrogenation/decarboxylation and a transamination. Two possible routes for this conversion are known. In the route described in tyrosine biosynthesis I the decarboxylation occurs first, resulting in the intermediate 4-hydroxyphenylpyruvate, followed by a transamination to L-tyrosine. In the second route, described here, transamination occurs first, resulting in formation of L-arogenate, which is subsequently decarboxylated to L-tyrosine. While the first route has been confirmed in many microorganisms, including E.coli and yeast, some other bacteria, including cyanobacteria, as well as many plants, employ the arogenate route [PMID 4206476, 3298985]. The two routes have been reported to co-exist in many microorganisms. In addition, the 4-hydroxyphenylpyruvate route cannot be completely ruled out for plants based on these facts: 1) early studies detected prephenate dehydrogenase activity in mung bean shoots [PMID 4379953]. 2) the Arabidopsis arogenate dehydrogenase TyrAAT2 presents a weak prephenate dehydrogenase activity [PMID 12354106], even though the high Km for prephenate and low specific activity of prephenate dehydrogenase reaction indicates the reaction is unlikely physiologically significant. Two types of arogenate dehydrogenase are known, that utilze either NADP+ or NAD+. These two types are described by the pathways tyrosine biosynthesis II and tyrosine biosynthesis III, respectively. About This Pathway The two key reactions in this pathway are catalyzed by the enzymes prephenate aminotransferase and arogenate dehydrogenase, respectively. Arogenate is the branch-point and the immediate precursor for the synthesis of both tyrosine and phenylalanine. Arogenate dehydrogenase is the key enzyme channeling arogenate towards tyrosine synthesis. Its activity is strongly feedback inhibited by tyrosine. The Arabidopsis arogenate dehydrogenase [PMID 12354106], as well as the enzyme from the cyanobacterium Synechocystis sp. PCC 6803 [PMID 15171683], are strictly NADP-dependent (see tyrosine biosynthesis II). The enzymes from maize and the actinobacterium Actinoplanes missouriensis [PMID 2590341] are strictly NAD-dependent.
